Organism: Spirodela polyrhiza
Source: MapMan bin assignment (PLAZA 5.0)

Genes assigned to this bin (1):
- Spipo1G0045100

MapMan bin: Cellular respiration > tricarboxylic acid cycle > succinyl-CoA ligase heterodimer > subunit alpha
Identifier: 2.3.5.1
Parent bin: Cellular respiration > tricarboxylic acid cycle > succinyl-CoA ligase heterodimer
